Two-component system - Myxococcus fulvus
KEGG pathway mfb02020
Organism: Myxococcus fulvus (Prokaryotes > Bacteria > Myxococcota > Myxococcus)
The steps and any description are KEGG's general ones. This genome's genes are matched to them by orthology.
Class: Environmental Information Processing > Signal transduction

Two-component signal transduction systems enable bacteria to sense, respond, and adapt to changes in their environment or in their intracellular state. Each two-component system consists of a sensor protein-histidine kinase (HK) and a response regulator (RR). In the prototypical two-component pathway, the sensor HK phosphorylates its own conserved His residue in response to a signal(s) in the environment. Subsequently, the phosphoryl group of HK is transferred onto a specific Asp residue on the RR. The activated RR can then effect changes in cellular physiology, often by regulating gene expression. Two-component pathways thus often enable cells to sense and respond to stimuli by inducing changes in transcription.

[Interactions and regulation (reference wiring, genes placed by orthology)]
- Key: -> activation, -| inhibition, => induced expression, =| repressed expression, --- binding, -+- dissociation, ..> indirect effect, -/- lost interaction, ... state change.
- Orthophosphate is linked to MFUL124B02_28725 [phoR]/MFUL124B02_07545 [phoR] (relation type not given)
- MFUL124B02_28725 [phoR]/MFUL124B02_07545 [phoR] -> MFUL124B02_28720 [phoB]/MFUL124B02_28775 [phoB]; MFUL124B02_30495 [phoB1] (phosphorylation)
- MFUL124B02_30495 [phoB1] => MFUL124B02_20140 [phoD]/MFUL124B02_07790 [phoD]
- MFUL124B02_01805 [narL]/MFUL124B02_04020 [narL] => MFUL124B02_32460 [narI]
- Orthophosphate is linked to MFUL124B02_37075 [senX3] (relation type not given)
- Potassium cation -> MFUL124B02_00955 [kdpD]
- Zinc cation/Lead is linked to MFUL124B02_20180 [zraS] group (MFUL124B02_20180 [zraS], MFUL124B02_24965 [zraS], MFUL124B02_26110 [zraS], MFUL124B02_26120 [zraS], MFUL124B02_30625 [zraS], MFUL124B02_34805 [zraS], MFUL124B02_06300 [zraS]) (relation type not given)
- MFUL124B02_20180 [zraS] group -> MFUL124B02_07060 [zraR] group (MFUL124B02_07060 [zraR], MFUL124B02_20865 [zraR], MFUL124B02_22190 [zraR], MFUL124B02_27725 [zraR], MFUL124B02_34170 [zraR], MFUL124B02_05665 [zraR], MFUL124B02_06305 [zraR], MFUL124B02_15875 [zraR]) (phosphorylation)
- Nitrogen is linked to MFUL124B02_06960 [ntrY] (relation type not given)
- MFUL124B02_06960 [ntrY] -> MFUL124B02_06950 [ntrX] (phosphorylation)
- MFUL124B02_06950 [ntrX] => MFUL124B02_21540 [nifA]
- MFUL124B02_22815 [glnG] group (MFUL124B02_22815 [glnG], MFUL124B02_35730 [glnG], MFUL124B02_43075 [glnG], MFUL124B02_14400 [glnG], MFUL124B02_17745 [glnG]) => MFUL124B02_32805 [glnA]/MFUL124B02_05220 [glnA]
- MFUL124B02_20185 [atoC] group (MFUL124B02_20185 [atoC], MFUL124B02_23625 [atoC], MFUL124B02_25630 [atoC], MFUL124B02_28760 [atoC], MFUL124B02_30630 [atoC], MFUL124B02_33555 [atoC], MFUL124B02_05195 [atoC], MFUL124B02_05415 [atoC], MFUL124B02_06585 [atoC], MFUL124B02_06835 [atoC]) => MFUL124B02_03920 [atoE]; MFUL124B02_22295 [ACAT]/MFUL124B02_27370 [ACAT]/MFUL124B02_32390 [ACAT]
- Succinate/(S)-Malate/L-Aspartate is linked to MFUL124B02_04015 [dctB] (relation type not given)
- MFUL124B02_33630 [pilS] -> the complex of MFUL124B02_33625 [pilR] + MFUL124B02_06220 [rpoN] (phosphorylation)
- the complex of MFUL124B02_33625 [pilR] + MFUL124B02_06220 [rpoN] => MFUL124B02_33570 [pilA]
- MFUL124B02_00960 [kinB] -> MFUL124B02_00975 [algB] (phosphorylation)
- the complex of MFUL124B02_20490 [cheA] group (MFUL124B02_20490 [cheA], MFUL124B02_28625 [cheA], MFUL124B02_30740 [cheA], MFUL124B02_31175 [cheA], MFUL124B02_34885 [cheA], MFUL124B02_38685 [cheA], MFUL124B02_40165 [cheA], MFUL124B02_40225 [cheA], MFUL124B02_16860 [cheA]) + MFUL124B02_31170 [mcp] group (MFUL124B02_31170 [mcp], MFUL124B02_38705 [mcp], MFUL124B02_40160 [mcp], MFUL124B02_01350 [mcp], MFUL124B02_17125 [mcp]) + MFUL124B02_20475 [cheW] group (MFUL124B02_20475 [cheW], MFUL124B02_28615 [cheW], MFUL124B02_28620 [cheW], MFUL124B02_30760 [cheW], MFUL124B02_31165 [cheW], MFUL124B02_38695 [cheW], MFUL124B02_40145 [cheW], MFUL124B02_40155 [cheW], MFUL124B02_40220 [cheW], MFUL124B02_16835 [cheW], MFUL124B02_16855 [cheW]) -> MFUL124B02_28630 [cheY] group (MFUL124B02_28630 [cheY], MFUL124B02_28590 [cheY], MFUL124B02_34795 [cheY], MFUL124B02_34905 [cheY], MFUL124B02_35005 [cheY], MFUL124B02_38690 [cheY], MFUL124B02_40230 [cheY], MFUL124B02_01535 [cheY]); MFUL124B02_20495 [cheB] group (MFUL124B02_20495 [cheB], MFUL124B02_28595 [cheB], MFUL124B02_30735 [cheB], MFUL124B02_34880 [cheB], MFUL124B02_40170 [cheB], MFUL124B02_40205 [cheB], MFUL124B02_03950 [cheB]) (phosphorylation)
- MFUL124B02_20495 [cheB] group -| MFUL124B02_31170 [mcp] group (demethylation)
- MFUL124B02_20500 [cheR] group (MFUL124B02_20500 [cheR], MFUL124B02_28600 [cheR], MFUL124B02_30730 [cheR], MFUL124B02_31160 [cheR], MFUL124B02_40150 [cheR], MFUL124B02_40210 [cheR], MFUL124B02_40995 [cheR], MFUL124B02_03945 [cheR], MFUL124B02_16840 [cheR], MFUL124B02_34895 [cheR]) -> MFUL124B02_31170 [mcp] group (methylation)
- MFUL124B02_09185 [divK] -| MFUL124B02_36685 [cckA]/MFUL124B02_00535 [cckA] (indirect effect)
- MFUL124B02_29020 [regB]/MFUL124B02_40300 [regB] -> MFUL124B02_26165 [regA]/MFUL124B02_29015 [regA]/MFUL124B02_40305 [regA] (phosphorylation)
- MFUL124B02_26165 [regA]/MFUL124B02_29015 [regA]/MFUL124B02_40305 [regA] => MFUL124B02_02135 [CYC]; MFUL124B02_21540 [nifA]; MFUL124B02_32340 [ccoNO]; MFUL124B02_32335 [ccoQ]; MFUL124B02_32330 [ccoP]; MFUL124B02_39870 [cydA]; MFUL124B02_39865 [cydB]

[Genes]
- MFUL124B02_28725: histidine kinase [K07636; EC 2.7.13.3]
- MFUL124B02_07545: histidine kinase [K07636; EC 2.7.13.3]
- MFUL124B02_28720: ArsR family transcriptional regulator [K07657]
- MFUL124B02_28775: ArsR family transcriptional regulator [K07657]
- MFUL124B02_30495: ArsR family transcriptional regulator [K07658]
- MFUL124B02_20140: hypothetical protein [K01113; EC 3.1.3.1]
- MFUL124B02_07790: metallophosphatase [K01113; EC 3.1.3.1]
- MFUL124B02_37075: histidine kinase [K07768; EC 2.7.13.3]
- MFUL124B02_28785: phosphate-binding protein [K02040]
- MFUL124B02_20850: hypothetical protein [K04771; EC 3.4.21.107]
- MFUL124B02_26490: serine protease [K04771; EC 3.4.21.107]
- MFUL124B02_38420: peptidase S1 [K04771; EC 3.4.21.107]
- MFUL124B02_01720: serine protease [K04771; EC 3.4.21.107]
- MFUL124B02_05370: peptidase S1 [K04771; EC 3.4.21.107]
- MFUL124B02_10250: hypothetical protein [K04771; EC 3.4.21.107]
- MFUL124B02_12770: peptidase S1 [K04771; EC 3.4.21.107]
- MFUL124B02_18705: peptidase S1 [K04771; EC 3.4.21.107]
- MFUL124B02_07080: developmental sensor histidine kinase SasS [K07641; EC 2.7.13.3]
- MFUL124B02_21680: hemolysin D [K07799]
- MFUL124B02_15490: RNA polymerase sigma 70 [K02405]
- MFUL124B02_00955: histidine kinase [K07646; EC 2.7.13.3]
- MFUL124B02_00940: ATPase [K01546]
- MFUL124B02_00945: potassium-transporting ATPase subunit B [K01547; EC 7.2.2.6]
- MFUL124B02_00950: ATPase [K01548]
- MFUL124B02_03325: cytochrome oxidase assembly protein [K02259; EC 1.17.99.9]
- MFUL124B02_41475: histidine kinase [K07654; EC 2.7.13.3]
- MFUL124B02_00005: chromosome replication initiation protein DnaA [K02313]
- MFUL124B02_39345: hypothetical protein [K14205; EC 2.3.2.3]
- MFUL124B02_20330: histidine kinase [K14980; EC 2.7.13.3]
- MFUL124B02_37085: D-alanyl-D-alanine dipeptidase [K08641; EC 3.4.13.22]
- MFUL124B02_24415: D-alanyl-D-alanine carboxypeptidase [K07260; EC 3.4.17.14]
- MFUL124B02_22920: hypothetical protein [K20483; EC 3.13.2.4]
- MFUL124B02_22910: hypothetical protein [K20484; EC 3.13.2.4]
- MFUL124B02_07280: histidine kinase [K08082; EC 2.7.13.3]
- MFUL124B02_39405: ABC transporter ATP-binding protein [K09697; EC 7.2.2.4]
- MFUL124B02_39400: sodium ABC transporter permease [K09696]
- MFUL124B02_01805: LuxR family transcriptional regulator [K07684]
- MFUL124B02_04020: LuxR family transcriptional regulator [K07684]
- MFUL124B02_32460: nitrate reductase [K00374; EC 1.7.5.1, 1.7.99.-]
- MFUL124B02_20740: histidine kinase [K07777; EC 2.7.13.3]
- MFUL124B02_30240: fatty acid desaturase [K10255; EC 1.14.19.23, 1.14.19.45]
- MFUL124B02_36860: fatty acid desaturase [K10255; EC 1.14.19.23, 1.14.19.45]
- MFUL124B02_10070: protein U [K27078]
- MFUL124B02_10055: spore coat protein [K27078]
- MFUL124B02_10065: Sigma-fimbriae chaperone protein [K07346]
- MFUL124B02_10060: O-succinylbenzoate--CoA ligase [K07347]
- MFUL124B02_30615: hypothetical protein [K02651]
- MFUL124B02_28035: Flp pilus assembly protein CpaB [K02279]
- MFUL124B02_19350: secretin [K02280]
- MFUL124B02_19355: type II/IV secretion system protein [K02283; EC 7.4.2.8]
- MFUL124B02_04165: type II/IV secretion system ATPase [K02283; EC 7.4.2.8]
- MFUL124B02_28030: secretion system protein F [K12510]
- MFUL124B02_28025: secretion system protein F [K12511]
- MFUL124B02_22815: ATPase AAA [K07712]
- MFUL124B02_35730: ATPase AAA [K07712]
- MFUL124B02_43075: ATPase AAA [K07712]
- MFUL124B02_14400: ATPase AAA [K07712]
- MFUL124B02_17745: ATPase AAA [K07712]
- MFUL124B02_32805: glutamine synthetase [K01915; EC 6.3.1.2]
- MFUL124B02_05220: glutamine synthetase [K01915; EC 6.3.1.2]
- MFUL124B02_06960: histidine kinase [K13598; EC 2.7.13.3]
- MFUL124B02_06950: Fis family transcriptional regulator [K13599]
- MFUL124B02_21540: ATPase AAA [K02584]
- MFUL124B02_20180: histidine kinase [K07709; EC 2.7.13.3]
- MFUL124B02_24965: histidine kinase [K07709; EC 2.7.13.3]
- MFUL124B02_26110: ATPase [K07709; EC 2.7.13.3]
- MFUL124B02_26120: histidine kinase [K07709; EC 2.7.13.3]
- MFUL124B02_30625: histidine kinase [K07709; EC 2.7.13.3]
- MFUL124B02_34805: histidine kinase [K07709; EC 2.7.13.3]
- MFUL124B02_06300: histidine kinase [K07709; EC 2.7.13.3]
- MFUL124B02_07060: Fis family transcriptional regulator [K07713]
- MFUL124B02_20865: acetoacetate metabolism regulatory protein AtoC [K07713]
- MFUL124B02_22190: ATPase AAA [K07713]
- MFUL124B02_27725: Fis family transcriptional regulator [K07713]
- MFUL124B02_34170: Fis family transcriptional regulator [K07713]
- MFUL124B02_05665: Fis family transcriptional regulator [K07713]
- MFUL124B02_06305: Fis family transcriptional regulator [K07713]
- MFUL124B02_15875: Fis family transcriptional regulator [K07713]
- MFUL124B02_20185: Fis family transcriptional regulator [K07714]
- MFUL124B02_23625: Fis family transcriptional regulator [K07714]
- MFUL124B02_25630: Fis family transcriptional regulator [K07714]
- MFUL124B02_28760: Fis family transcriptional regulator [K07714]
- MFUL124B02_30630: ATPase AAA [K07714]
- MFUL124B02_33555: Fis family transcriptional regulator [K07714]
- MFUL124B02_05195: Fis family transcriptional regulator [K07714]
- MFUL124B02_05415: Fis family transcriptional regulator [K07714]
- MFUL124B02_06585: Fis family transcriptional regulator [K07714]
- MFUL124B02_06835: ATPase AAA [K07714]
- MFUL124B02_03920: short-chain fatty acid transporter [K02106]
- MFUL124B02_22295: acetyl-CoA acetyltransferase [K00626; EC 2.3.1.9]
- MFUL124B02_27370: acetyl-CoA acetyltransferase [K00626; EC 2.3.1.9]
- MFUL124B02_32390: acetyl-CoA acetyltransferase [K00626; EC 2.3.1.9]
- MFUL124B02_04015: hypothetical protein [K10125; EC 2.7.13.3]
- MFUL124B02_33630: histidine kinase [K02668; EC 2.7.13.3]
- MFUL124B02_33625: acetoacetate metabolism regulatory protein AtoC [K02667]
- MFUL124B02_06220: RNA polymerase sigma54 factor [K03092]
- MFUL124B02_33570: hypothetical protein [K02650]
- MFUL124B02_00960: histidine kinase [K11383; EC 2.7.13.3]
- MFUL124B02_00975: Fis family transcriptional regulator [K11384]
- MFUL124B02_19245: ATPase AAA [K07715]
- MFUL124B02_26535: ATPase AAA [K07715]
- MFUL124B02_29465: acetoacetate metabolism regulatory protein AtoC [K07715]
- MFUL124B02_11650: ATPase AAA [K07715]
- MFUL124B02_18260: ATPase AAA [K19641]
- MFUL124B02_20500: methyltransferase [K00575; EC 2.1.1.80]
- MFUL124B02_28600: chemotaxis protein CheR [K00575; EC 2.1.1.80]
- MFUL124B02_30730: chemotaxis protein CheR [K00575; EC 2.1.1.80]
- MFUL124B02_31160: chemotaxis protein CheR [K00575; EC 2.1.1.80]
- MFUL124B02_40150: chemotaxis protein CheR [K00575; EC 2.1.1.80]
- MFUL124B02_40210: chemotaxis protein CheR [K00575; EC 2.1.1.80]
- MFUL124B02_40995: chemotaxis protein CheR [K00575; EC 2.1.1.80]
- MFUL124B02_03945: chemotaxis protein CheR [K00575; EC 2.1.1.80]
- MFUL124B02_16840: chemotaxis protein R [K00575; EC 2.1.1.80]
- MFUL124B02_34895: SAM-dependent methyltransferase [K00575; EC 2.1.1.80]
- MFUL124B02_31170: methyl-accepting chemotaxis protein [K03406]
- MFUL124B02_38705: chemotaxis protein [K03406]
- MFUL124B02_40160: methyl-accepting chemotaxis protein [K03406]
- MFUL124B02_01350: methyl-accepting chemotaxis protein [K03406]
- MFUL124B02_17125: methyl-accepting chemotaxis protein [K03406]
- MFUL124B02_20475: chemotaxis protein W [K03408]
- MFUL124B02_28615: chemotaxis protein CheW [K03408]
- MFUL124B02_28620: chemotaxis protein W [K03408]
- MFUL124B02_30760: chemotaxis protein W [K03408]
- MFUL124B02_31165: chemotaxis protein CheW [K03408]
- MFUL124B02_38695: chemotaxis protein W [K03408]
- MFUL124B02_40145: chemotaxis protein W [K03408]
- MFUL124B02_40155: chemotaxis protein W [K03408]
- MFUL124B02_40220: chemotaxis protein CheW [K03408]
- MFUL124B02_16835: chemotaxis protein W [K03408]
- MFUL124B02_16855: chemotaxis protein W [K03408]
- MFUL124B02_20490: chemotaxis protein A [K03407; EC 2.7.13.3]
- MFUL124B02_28625: chemotaxis protein A [K03407; EC 2.7.13.3]
- MFUL124B02_30740: chemotaxis protein CheY [K03407; EC 2.7.13.3]
- MFUL124B02_31175: chemotaxis protein CheA [K03407; EC 2.7.13.3]
- MFUL124B02_34885: chemotaxis protein CheY [K03407; EC 2.7.13.3]
- MFUL124B02_38685: chemotaxis protein CheA [K03407; EC 2.7.13.3]
- MFUL124B02_40165: chemotaxis protein CheY [K03407; EC 2.7.13.3]
- MFUL124B02_40225: chemotaxis protein A [K03407; EC 2.7.13.3]
- MFUL124B02_16860: histidine kinase [K03407; EC 2.7.13.3]
- MFUL124B02_28630: chemotaxis protein CheY [K03413]
- MFUL124B02_28590: chemotaxis protein CheY [K03413]
- MFUL124B02_34795: chemotaxis protein CheY [K03413]
- MFUL124B02_34905: chemotaxis protein CheY [K03413]
- MFUL124B02_35005: chemotaxis protein CheY [K03413]
- MFUL124B02_38690: chemotaxis protein CheY [K03413]
- MFUL124B02_40230: chemotaxis protein CheY [K03413]
- MFUL124B02_01535: response regulator [K03413]
- MFUL124B02_20495: protein-glutamate methyltransferase [K03412; EC 3.1.1.61, 3.5.1.44]
- MFUL124B02_28595: chemotaxis protein [K03412; EC 3.1.1.61, 3.5.1.44]
- MFUL124B02_30735: chemotaxis protein-glutamate methylesterase [K03412; EC 3.1.1.61, 3.5.1.44]
- MFUL124B02_34880: chemotaxis protein-glutamate methylesterase [K03412; EC 3.1.1.61, 3.5.1.44]
- MFUL124B02_40170: chemotaxis protein-glutamate methylesterase [K03412; EC 3.1.1.61, 3.5.1.44]
- MFUL124B02_40205: chemotaxis protein-glutamate methylesterase [K03412; EC 3.1.1.61, 3.5.1.44]
- MFUL124B02_03950: chemotaxis protein B [K03412; EC 3.1.1.61, 3.5.1.44]
- MFUL124B02_16850: chemotaxis protein CheY [K02657]
- MFUL124B02_40190: hypothetical protein [K02658]
- MFUL124B02_09185: response regulator [K11443]
- MFUL124B02_36685: chemotaxis protein CheY [K13587; EC 2.7.13.3]
- MFUL124B02_00535: histidine kinase [K13587; EC 2.7.13.3]
- MFUL124B02_19800: hypothetical protein [K10914]
- MFUL124B02_22350: cyclic nucleotide-binding protein [K10914]
- MFUL124B02_30635: transcriptional regulator [K10914]
- MFUL124B02_11920: cyclic nucleotide-binding protein [K10914]
- MFUL124B02_12115: cyclic nucleotide-binding protein [K10914]
- MFUL124B02_16970: cyclic nucleotide-binding protein [K10914]
- MFUL124B02_19260: hypothetical protein [K01425; EC 3.5.1.2]
- MFUL124B02_30085: glutaminase [K01425; EC 3.5.1.2]
- MFUL124B02_29020: histidine kinase [K15011; EC 2.7.13.3]
- MFUL124B02_40300: histidine kinase [K15011; EC 2.7.13.3]
- MFUL124B02_26165: response regulator [K15012]
- MFUL124B02_29015: chemotaxis protein CheY [K15012]
- MFUL124B02_40305: chemotaxis protein CheY [K15012]
- MFUL124B02_02135: hypothetical protein [K08738]
- MFUL124B02_32340: bifunctional cbb3-type cytochrome C oxidase subunit I/II [K15862; EC 7.1.1.9]
- MFUL124B02_32335: cytochrome oxidase [K00407]
- MFUL124B02_32330: cytochrome oxidase subunit III [K00406]
- MFUL124B02_39870: cytochrome BD ubiquinol oxidase subunit I [K00425; EC 7.1.1.7]
- MFUL124B02_39865: cytochrome BD ubiquinol oxidase subunit II [K00426; EC 7.1.1.7]
- MFUL124B02_20175: transporter [K12340]
- MFUL124B02_20280: transporter [K12340]
- MFUL124B02_21675: transporter [K12340]
- MFUL124B02_09285: MFP transporter [K12340]
- MFUL124B02_36765: hypothetical protein [K19620]
- MFUL124B02_25535: sugar ABC transporter substrate-binding protein [K01991]
- MFUL124B02_42900: sugar ABC transporter substrate-binding protein [K01991]
- MFUL124B02_06420: UDP-N-acetylglucosamine 2-epimerase [K01791; EC 5.1.3.14]
- MFUL124B02_09380: hypothetical protein [K01179; EC 3.2.1.4]
- MFUL124B02_14345: endoglucanase [K01179; EC 3.2.1.4]
- MFUL124B02_28830: hypothetical protein [K19666]
- MFUL124B02_09020: hypothetical protein [K23514]
- MFUL124B02_01360: histidine kinase [K20974; EC 2.7.13.3]

[Compounds on the reference map, across all species]
Oxygen; Orthophosphate; L-Glutamate; D-Glucose; Manganese; Oxaloacetate; Zinc cation; Succinate; L-Aspartate; L-Glutamine; Copper; Nitrite; D-Glucose 6-phosphate; Fumarate; (S)-Malate; Citrate; Acetoacetate; CO; Potassium cation; Nitrate; Hydrogen; Nickel; Magnesium cation; Ubiquinone; Nitric oxide; L-Noradrenaline; Nitrogen; L-Adrenaline; Menaquinone; L-Fucose; Trimethylamine N-oxide; Bacitracin; Tetrathionate; (3R)-3-Hydroxydodecanoyl-[acyl-carrier protein]; 2-Demethylmenaquinone; Fe-enterobactin; Vancomycin; Lead; Polymyxin B; N-(3-(S)-Hydroxybutyryl)homoserine lactone; 3-Hydroxy-palmitic acid methyl ester; Ramoplanin A2; Colistin sulfate; Fe3+; AI-2; 3',5'-Cyclic diGMP; CAI-1; 12-Methyltetradecanoic acid; cis-11-Methyl-2-dodecenoic acid; AIP-1; CSP; AIP-2; AIP-3; AIP-4; AgrD1 peptide

[Related pathways]
- Oxidative phosphorylation; Peptidoglycan biosynthesis; Nitrogen metabolism; Bacterial chemotaxis; Flagellar assembly; Bacterial secretion system
